Pentose phosphate pathway in Mycobacterium innocens
Subsystem of 2341083.3 (emmamglass/ProbioticsAndWomensHealth), a genome-scale metabolic model of Mycobacterium innocens. It holds 21 reactions and 29 genes.
The model file names no subsystems; reactions are grouped by the subsystem or pathway that their identifiers have in BiGG, VMH, KEGG or MetaCyc, so a group may be only a fragment of its pathway.
Identifiers like caer:CSV91_07250 are KEGG genes, often of other species, which seem to stand in for this genome's matching genes.

reaction | equation | compartment | EC | gene rule | PMID
rxn27876_c: ATP:(R)-glycerate 2-phosphotransferase | Glycerate + ATP <-> 2-Phospho-D-glycerate + ADP + H+ | cytosol | 2.7.1.-, 2.7.1.165, 2.7.1.31 | caer:CSV91_07250 or mkn:MKAN_11470 or mkn:MKAN_02935 | -
rxn15633_c: D-glucose:ubiquinone oxidoreductase | Q + ALPHA-D-GLUCOSE <-> Gluconolactone + QH2 | cytosol | 1.1.5.2 | add:HUW48_12280 | -
rxn01107_c: D-Glucono-1,5-lactone lactonohydrolase | H2O + Gluconolactone <-> GLCN + H+ | cytosol | 3.1.1.17 | gba:J421_5396 | -
rxn01279_c: D-Gluconate:(acceptor) 2-oxidoreductase | FAD + GLCN <-> 2-Dehydro-D-gluconate + FADH2 | cytosol | 1.1.99.3 | hye:AM218_15150 | -
rxn34226_c: Gluconokinase | ATP + GLCN <-> ADP + H+ + 6-Phospho-D-gluconate | cytosol | 2.7.1.12 | ttk:TST_0022 or mkn:MKAN_01695 | -
rxn19018_c: 6-Phosphogluconolactonase | 6-phospho-D-glucono-1-5-lactone + H2O <-> 6-Phospho-D-gluconate + H+ | cytosol | 3.1.1.31 | mkn:MKAN_27000 | -
rxn38009_c: Phosphogluconate Dehydrogenase (Decarboxylating) | NADP + 6-Phospho-D-gluconate <-> NADPH + CO2 + D-Ribulose5-phosphate | cytosol | 1.1.1.351, 1.1.1.44 | mkn:MKAN_00420 or mkr:MKOR_00050 or mkn:MKAN_07910 or snu:SPNA45_01674 | -
rxn28146_c: Erythrose-4-Phosphate Epimerase | D-Ribulose5-phosphate <-> D-Xylulose5-phosphate | cytosol | 5.1.3.1 | mkn:MKAN_26725 | -
rxn01187_c: D-Xylulose 5-Phosphate D-Glyceraldehyde-3-Phosphate-Lyase (Adding Phosphate; Acetyl-Phosphate-Forming) | Phosphate + D-Xylulose5-phosphate -> H2O + Glyceraldehyde3-phosphate + Acetylphosphate | cytosol | 4.1.2.22, 4.1.2.9 | mkn:MKAN_00575 | -
rxn00784_c: 2-Deoxy-D-Ribose-5-Phosphate Acetaldehyde-Lyase (D-Glyceraldehyde-3-Phosphate-Forming) | deoxyribose-5-phosphate <-> Acetaldehyde + Glyceraldehyde3-phosphate | cytosol | 4.1.2.4 | mkn:MKAN_18295 | -
rxn33318_c: Transaldolase | Glyceraldehyde3-phosphate + Sedoheptulose7-phosphate <-> D-fructose-6-phosphate + D-Erythrose4-phosphate | cytosol | 2.2.1.2 | mkn:MKAN_27015 | -
rxn27536_c: D-Fructose 6-phosphate:D-glyceraldehyde-3-phosphate glycolaldehyde transferase | D-Xylulose5-phosphate + D-Erythrose4-phosphate <-> Glyceraldehyde3-phosphate + 6-O-phosphonato-beta-D-fructofuranose | cytosol | 2.2.1.1 | mkn:MKAN_27020 or rfa:A3L23_04943 | -
rxn34273_c: Transketolase | alpha-D-Ribose 5-phosphate + D-Xylulose5-phosphate <-> Glyceraldehyde3-phosphate + Sedoheptulose7-phosphate | cytosol | 2.2.1.1 | mkn:MKAN_27020 or rfa:A3L23_04943 | -
rxn38284_c: 5-phosphoribose isomerase | ribose-5-phosphate <-> D-Ribulose5-phosphate | cytosol | 5.3.1.6 | mkn:MKAN_05460 | -
rxn01109_c: beta-D-Glucose:NADP+ 1-oxoreductase | NADP + beta-D-Glucose <-> NADPH + H+ + Gluconolactone | cytosol | 1.1.1.119, 1.1.1.47 | gal:A0U94_04185 | -
rxn01108_c: beta-D-Glucose:NAD+ 1-oxoreductase | NAD + beta-D-Glucose <-> NADH + H+ + Gluconolactone | cytosol | 1.1.1.118, 1.1.1.47 | gal:A0U94_04185 | -
rxn38115_c: 6-phosphoglucose dehydrogenase | NADP + beta-D-Glucose 6-phosphate <-> NADPH + H+ + 6-phospho-D-glucono-1-5-lactone | cytosol | 1.1.1.49 | mkn:MKAN_07915 or mkn:MKAN_27010 | -
rxn33469_c: Ribokinase | D-Ribose + ATP <-> ADP + H+ + ribose-5-phosphate | cytosol | 2.7.1.15 | lne:FZC33_09500 or mkn:MKAN_05270 or myv:G155_19545 | -
rxn38273_c: 5-phosphoribose pyrophosphorylase | ATP + ribose-5-phosphate <-> AMP + H+ + PRPP | cytosol | 2.7.6.1 | mkn:MKAN_08505 | -
rxn01987_c: Deoxyribokinase | ADP + H+ + deoxyribose-5-phosphate <-> Thyminose + ATP | cytosol | 2.7.1.15 | lne:FZC33_09500 or mkn:MKAN_05270 or myv:G155_19545 | -
rxn34262_c: Phosphoglucomutase | Ribose 1-phosphate <-> alpha-D-Ribose 5-phosphate | cytosol | 5.4.2.2, 5.4.2.7 | salx:SALLE_v1c03860 or mkn:MKAN_22765 | -

Genes: mkn:MKAN_08505, caer:CSV91_07250, mkn:MKAN_11470, mkn:MKAN_02935, add:HUW48_12280, mkn:MKAN_26725, mkn:MKAN_27000, mkn:MKAN_18295, gba:J421_5396, mkn:MKAN_07915, mkn:MKAN_27010, hye:AM218_15150, mkn:MKAN_27015, ttk:TST_0022, mkn:MKAN_01695, mkn:MKAN_05460, mkn:MKAN_00575, lne:FZC33_09500, mkn:MKAN_05270, myv:G155_19545, mkn:MKAN_27020, rfa:A3L23_04943, salx:SALLE_v1c03860, mkn:MKAN_22765, mkn:MKAN_00420, mkr:MKOR_00050, mkn:MKAN_07910, snu:SPNA45_01674, gal:A0U94_04185